Pathway: RNA degradation - Haloquadratum walsbyi C23
KEGG pathway hwc03018
Organism: Haloquadratum walsbyi C23 (Prokaryotes > Archaea > Methanobacteriota > Haloquadratum)
Projected from a reference pathway through KEGG orthologs, so not all of it need apply to this organism.
Class: Genetic Information Processing > Folding, sorting and degradation

## Genes
  eno (Hqrw_3348): enolase [K01689; EC 4.2.1.11]
  rnr (Hqrw_3723): ribonuclease R [K12573; EC 3.1.13.1]
  rnj (Hqrw_3289): ribonuclease J [K12574; EC 3.1.-.-]
  dnaK (Hqrw_2966): Hsp70-type molecular chaperone DnaK [K04043]
  ppk (Hqrw_1871): polyphosphate kinase [K00937; EC 2.7.4.1]
